Chromatin organisation > DNA methylation > RNA-directed DNA methylation (RdDM) pathway > stabilization factor (SGS3)
Lupinus albus, MapMan bin assignment (PLAZA 5.0)

Identifier: 12.5.1.3
Parent bin: Chromatin organisation > DNA methylation > RNA-directed DNA methylation (RdDM) pathway

Genes assigned to this bin (3):
- Lalb_Chr23g0272791
- Lalb_Chr07g0184801
- Lalb_Chr12g0202691
